A KEGG organism pathway
Organism: Mustela putorius furo (domestic ferret) (Eukaryotes > Animals > Mammals > Carnivora)
Derived from the reference map by orthology, which does not show that the pathway is active here.

[Interactions and regulation (reference wiring, genes placed by orthology)]
ATP6V1A group (ATP6V1A, ATP6V1B1, ATP6V1B2, ATP6V1C1, ATP6V1C2, ATP6V1D, ATP6V1E2, ATP6V1E1, ATP6V1F, ATP6V1G3, ATP6V1G1, ATP6V1G2, ATP6V0E2, ATP6V0E1, TCIRG1, ATP6V0A2, ATP6V0A4, ATP6V0A1, ATP6V0D1, ATP6V0D2, ATP6V1H, ATP6AP1, ATP6V0C, ATP6V0B) activates H+ by phosphorylation.
ERO1A activates PDIA4.
GNAS/106003427 [GNAS] activates ADCY3/ADCY9.
KCNQ1 activates Potassium cation by phosphorylation.
KCNQ1 activates PRKACA/PRKACB, SLC12A2 and ADCY3/ADCY9 by phosphorylation via 3',5'-Cyclic AMP.
PRKACA/PRKACB activates ADCY3/ADCY9 by phosphorylation via 3',5'-Cyclic AMP.
PRKACA/PRKACB activates CFTR by phosphorylation.
CFTR activates Cl- by phosphorylation.
SLC12A2 activates Potassium cation, Sodium cation and Cl- by phosphorylation.
SLC12A2 activates PRKACA/PRKACB and ADCY3/ADCY9 by phosphorylation via 3',5'-Cyclic AMP.
PRKCA activates PLCG1/PLCG2 by phosphorylation via Diacylglycerol.
PRKCA activates ACTG1/ACTB by phosphorylation.

[Genes]
PLCG1 (101685356): 1-phosphatidylinositol 4,5-bisphosphate phosphodiesterase gamma-1 isoform X1 [K01116; EC 3.1.4.11]
ATP6V1H (101686046): V-type proton ATPase subunit H isoform X1 [K02144]
ATP6V1A (101693688): V-type proton ATPase catalytic subunit A [K02145; EC 7.1.2.2]
ATP6V0D1 (101679622): V-type proton ATPase subunit d 1 [K02146]
ATP6V0D2 (101681578): V-type proton ATPase subunit d 2 [K02146]
ATP6V1B1 (101680216): V-type proton ATPase subunit B, kidney isoform [K02147]
ATP6V1B2 (101685732): V-type proton ATPase subunit B, brain isoform [K02147]
ATP6V1C1 (101681880): V-type proton ATPase subunit C 1 isoform X2 [K02148]
ATP6V1C2 (101685576): V-type proton ATPase subunit C 2 isoform X1 [K02148]
ATP6V1D (101692279): V-type proton ATPase subunit D [K02149]
ATP6V1E2 (101680354): V-type proton ATPase subunit E 2 [K02150]
ATP6V1E1 (101684224): V-type proton ATPase subunit E 1 [K02150]
ATP6V1F (101692655): V-type proton ATPase subunit F [K02151]
ATP6V1G3 (101680374): V-type proton ATPase subunit G 3 isoform X2 [K02152]
ATP6V1G1 (101684114): V-type proton ATPase subunit G 1 [K02152]
ATP6V1G2 (101687910): V-type proton ATPase subunit G 2 isoform X1 [K02152]
ATP6V0E2 (101674759): V-type proton ATPase subunit e 2 [K02153]
ATP6V0E1 (101692369): V-type proton ATPase subunit e 1 [K02153]
TCIRG1 (101680291): V-type proton ATPase 116 kDa subunit a isoform 3 [K02154]
ATP6V0A2 (101684126): V-type proton ATPase 116 kDa subunit a isoform 2 isoform X1 [K02154]
ATP6V0A4 (101685334): V-type proton ATPase 116 kDa subunit a isoform 4 [K02154]
ATP6V0A1 (101689588): V-type proton ATPase 116 kDa subunit a isoform 1 isoform X2 [K02154]
ATP6V0C (101687498): V-type proton ATPase 16 kDa proteolipid subunit [K02155]
PRKCA (101679339): protein kinase C alpha type isoform X1 [K02677; EC 2.7.11.13]
ATP6V0B (101687174): V-type proton ATPase 21 kDa proteolipid subunit isoform X1 [K03661]
ATP6AP1 (101692925): V-type proton ATPase subunit S1 [K03662]
PRKACA (101681986): cAMP-dependent protein kinase catalytic subunit alpha isoform X1 [K04345; EC 2.7.11.11]
PRKACB (101692436): cAMP-dependent protein kinase catalytic subunit beta isoform X1 [K04345; EC 2.7.11.11]
GNAS (101694142): guanine nucleotide-binding protein G(s) subunit alpha [K04632]
106003427: guanine nucleotide-binding protein G(s) subunit alpha [K04632]
KCNQ1 (101679286): potassium voltage-gated channel KQT-like subfamily member 1 [K04926]
CFTR (101672484): cystic fibrosis transmembrane conductance regulator isoform X1 [K05031; EC 5.6.1.6]
ACTG1 (101679540): actin, cytoplasmic 2 [K05692]
ACTB (101686268): actin, cytoplasmic 1 [K05692]
TJP1 (101692546): tight junction protein ZO-1 isoform X1 [K05701]
PLCG2 (101670617): 1-phosphatidylinositol 4,5-bisphosphate phosphodiesterase gamma-2 [K05859; EC 3.1.4.11]
TJP2 (101690058): tight junction protein 2 [K06098]
SEC61G (101686495): protein transport protein SEC61 subunit gamma and related proteins [K07342]
ARL17A (101683239): ADP-ribosylation factor 1/2 [K07937]
ARF1 (101683576): ADP-ribosylation factor 1/2 [K07937]
ADCY3 (101671296): adenylate cyclase type 3 isoform X1 [K08043; EC 4.6.1.1]
ADCY9 (101680942): adenylate cyclase type 9 [K08049; EC 4.6.1.1]
SEC61B (101691559): protein transport protein SEC61 subunit beta [K09481]
PDIA4 (101690040): protein disulfide-isomerase A4 [K09582; EC 5.3.4.1]
KDELR1 (101678314): ER lumen protein retaining receptor [K10949]
KDELR3 (101679617): ER lumen protein retaining receptor [K10949]
KDELR2 (101679655): ER lumen protein retaining receptor [K10949]
ERO1A (101689530): ERO1-like protein alpha [K10950; EC 1.8.4.-]
SLC12A2 (101676823): solute carrier family 12 member 2 [K10951]
SEC61A2 (101684600): protein transport protein SEC61 subunit alpha [K10956]
SEC61A1 (101688011): protein transport protein SEC61 subunit alpha [K10956]

The pathway described above: Vibrio cholerae infection - Mustela putorius furo (domestic ferret)
KEGG pathway mpuf05110
Class: Human Diseases > Infectious disease: bacterial
